Path2Models BMID000000141475: Nitrotoluene degradation
Organism: Rhizobium leguminosarum bv. viciae (strain 3841)
4 reactions and 3 genes.
The model assigns no subsystems; reactions are grouped by the KEGG pathway of their KEGG reaction, so a group may be only a fragment of its pathway. Arrows are two-way because the pipeline did not curate directions.

reaction | equation | compartment | EC | gene rule | PMID
R08034 | 2,4-Diamino-6-nitrotoluene <=> 2,4-Diamino-6-hydroxylaminotoluene | intracellular | 1.12.7.2, 1.12.99.6, 1.2.7.1, 1.2.7.4, 1.2.99.2, 2.1.1.245 | RL_RS25280 [pRL80023] or RL_RS25285 [pRL80024] | -
R08042 | H2O + 2-hydroxylamino-4,6-dinitrotoluene + 2 NAD(+) <=> 2 H(+) + 2 NADH(2-) + 2,4,6-trinitrotoluene | intracellular | 1.-.-.- | RL_RS17680 [RL3432] | -
R08017 | 2 H(+) + 2 NADH(2-) + 2,4,6-trinitrotoluene <=> 4-hydroxylamino-2,6-dinitrotoluene + H2O + 2 NAD(+) | intracellular | 1.-.-.- | RL_RS17680 [RL3432] | -
R08014 | 2 H(+) + 2,4,6-trinitrotoluene + 2 NADPH <=> 4-hydroxylamino-2,6-dinitrotoluene + H2O + 2 NADP(+) | intracellular | 1.-.-.-, 1.7.1.- | RL_RS17680 [RL3432] | -

Genes: RL_RS25280, RL_RS25285, RL_RS17680